Monobactam biosynthesis - Caloranaerobacter azorensis
KEGG pathway cazo00261
Organism: Caloranaerobacter azorensis (Prokaryotes > Bacteria > other Bacillota > Caloranaerobacter)
Derived from the reference map by orthology, which does not show that the pathway is active here.
Class: Metabolism > Biosynthesis of other secondary metabolites

Monobactams are beta-lactam antibiotics containing a monocyclic beta-lactam nucleus, which is structurally different from penicillin and cephalosporin core structures with another fused ring. This diagram shows biosynthesis of nocardicin A, a naturally occurring monobactam, via the pentapeptide formed by condensation of L-4-hydroxyphenylglycine (L-pHPG), L-arginine and L-serine. Other naturally occurring monobactams are also shown but the biosynthetic pathway is not yet fully characterized. Sulfazecin and other 3-aminomonobactamic acid derivatives are derived from serine or threonine, and tabtoxinine-beta-lactam is a phytotoxin. Aztreonam, a synthetic monobactam originally isolated as SQ 26,180 from Chromobacterium violaceum, is the first clinically used monobactam.

## Reactions
- L-Aspartate => 4-Phospho-L-aspartate. ATP + L-Aspartate <=> ADP + 4-Phospho-L-aspartate (R00480, EC 2.7.2.4). Catalysed by aspartate kinase: dapG (G3A45_01735).
- Pyruvate + L-Aspartate 4-semialdehyde => (2S,4S)-4-Hydroxy-2,3,4,5-tetrahydrodipicolinate. L-Aspartate 4-semialdehyde + Pyruvate <=> (2S,4S)-4-Hydroxy-2,3,4,5-tetrahydrodipicolinate + H2O (R10147, EC 4.3.3.7). Catalysed by 4-hydroxy-tetrahydrodipicolinate synthase: G3A45_05310.
- (2S,4S)-4-Hydroxy-2,3,4,5-tetrahydrodipicolinate => 2,3,4,5-Tetrahydrodipicolinate. 2,3,4,5-Tetrahydrodipicolinate + NAD+ + H2O <=> (2S,4S)-4-Hydroxy-2,3,4,5-tetrahydrodipicolinate + NADH + H+ (R04198, EC 1.17.1.8). Catalysed by 4-hydroxy-tetrahydrodipicolinate reductase: G3A45_05315.
- (2S,4S)-4-Hydroxy-2,3,4,5-tetrahydrodipicolinate => 2,3,4,5-Tetrahydrodipicolinate. 2,3,4,5-Tetrahydrodipicolinate + NADP+ + H2O <=> (2S,4S)-4-Hydroxy-2,3,4,5-tetrahydrodipicolinate + NADPH + H+ (R04199, EC 1.17.1.8). Catalysed by 4-hydroxy-tetrahydrodipicolinate reductase: G3A45_05315.

## Other genes on the map
- G3A45_05300: aspartate-semialdehyde dehydrogenase [K00133; EC 1.2.1.11]
